One subsystem of EMBL GEMs Corynebacterium vitaeruminis DSM 20294, a genome-scale metabolic model of Corynebacterium vitaeruminis DSM 20294: 4 reactions and 2 genes.
The model file names no subsystems; reactions are grouped by the subsystem or pathway that their identifiers have in BiGG, VMH, KEGG or MetaCyc, so a group may be only a fragment of its pathway.

reaction | equation | compartment | EC | gene rule | PMID
Galactose 1 phosphate uridylyltransferase | Alpha-D-Galactose 1-phosphate + H+ + UTP ⇌ Diphosphate + UDPgalactose | cytosol | 2.7.7.64 | WP_025252536.1 or WP_025253133.1 | -
Raffinose galactohydrolase | H2O + Raffinose → D-Galactose + Sucrose | cytosol | 3.2.1.22 | - | -
Beta-glucuronidase (tryptophanyl) | H2O + Tryptophanyl-beta-D-glucuronide → D-Glucuronate + H+ + L-Tryptophan | cytosol | - | - | -
Glucuronosyltransferase (tryptophanyl) | L-Tryptophan + UDP-D-glucuronate ⇌ UDP + Tryptophanyl-beta-D-glucuronide | cytosol | - | - | -

Subsystem: Galactose metabolism